IMP biosynthesis via salvage pathway in Cutibacterium granulosum DSM 20700

Class: Purine metabolism. Proteins placed by automatic annotation (unreviewed entries).

Sub-pathway: IMP from hypoxanthine
Step 1 of 1: hypoxanthine phosphoribosyltransferase (EC 2.4.2.8). Genes: H641_05175 (U1GFA0)
  GMP + diphosphate = guanine + 5-phospho-alpha-D-ribose 1-diphosphate [RHEA:25424]
  IMP + diphosphate = hypoxanthine + 5-phospho-alpha-D-ribose 1-diphosphate [RHEA:17973]
